AMP biosynthesis via de novo pathway in Staphylococcus argensis

Class: Purine metabolism. Proteins placed by automatic annotation (unreviewed entries).

Sub-pathway: AMP from IMP
Step 1 of 2: adenylosuccinate synthase (EC 6.3.4.4). Genes: purA (CD039_10780, A0A2K4FC96)
  IMP + L-aspartate + GTP = N(6)-(1,2-dicarboxyethyl)-AMP + GDP + phosphate + 2 H(+) [RHEA:15753]
Step 2 of 2: adenylosuccinate lyase (EC 4.3.2.2). Genes: CD039_06540 (A0A2K4FCR9)
  (2S)-2-[5-amino-1-(5-phospho-beta-D-ribosyl)imidazole-4-carboxamido]succinate = 5-amino-1-(5-phospho-beta-D-ribosyl)imidazole-4-carboxamide + fumarate [RHEA:23920]
  N(6)-(1,2-dicarboxyethyl)-AMP = fumarate + AMP [RHEA:16853]
